Candida_intermedia (sint-GEM): Valine, leucine and isoleucine biosynthesis
Organism: Sungouiella intermedia
21 reactions and 9 genes.

reaction | equation | compartment | EC | gene rule | PMID
r_0029: 2-oxo-4-methyl-3-carboxypentanoate decarboxylation | (2S)-2-isopropyl-3-oxosuccinate + H+ → 4-methyl-2-oxopentanoate + carbon dioxide | cytoplasm | 2.6.1.42 | YHR208W [Candida_intermedia@Seq_584] | -
r_0699: leucine transaminase | 2-oxoglutarate + L-leucine ⇌ 4-methyl-2-oxopentanoate + L-glutamate | cytoplasm | 2.6.1.42 | YHR208W [Candida_intermedia@Seq_584] | 9748245
r_0663: isoleucine transaminase | 2-oxoglutarate + L-isoleucine ⇌ (S)-3-methyl-2-oxopentanoate + L-glutamate | cytoplasm | 2.6.1.42 | YHR208W [Candida_intermedia@Seq_584] | 8798704
r_1087: valine transaminase | 2-oxoglutarate + L-valine ⇌ 3-methyl-2-oxobutanoate + L-glutamate | cytoplasm | 2.6.1.42 | YHR208W [Candida_intermedia@Seq_584] | 9748245
r_0024: 2-isopropylmalate synthase | 3-methyl-2-oxobutanoate + acetyl-CoA + H2O → 2-isopropylmalate + coenzyme A + H+ | cytoplasm | 2.3.3.13 | YNL104C [Candida_intermedia@Seq_1942] or YNL104C [Candida_intermedia@Seq_2712] | 6090272
r_0023: 2-isopropylmalate hydratase | 2-isopropylmaleic acid + H2O ⇌ 2-isopropylmalate | cytoplasm | 4.2.1.33 | YGL009C [Candida_intermedia@Seq_4343] | 3071717
r_0030: 2-oxo-4-methyl-3-carboxypentanoate decarboxylation | (2S)-2-isopropyl-3-oxosuccinate + H+ → 4-methyl-2-oxopentanoate + carbon dioxide | mitochondrion | 2.6.1.42 | YHR208W [Candida_intermedia@Seq_584] | -
r_0700: leucine transaminase | 2-oxoglutarate + L-leucine ⇌ 4-methyl-2-oxopentanoate + L-glutamate | mitochondrion | 2.6.1.42 | YHR208W [Candida_intermedia@Seq_584] | 8798704
r_0664: isoleucine transaminase | 2-oxoglutarate + L-isoleucine ⇌ (S)-3-methyl-2-oxopentanoate + L-glutamate | mitochondrion | 2.6.1.42 | YHR208W [Candida_intermedia@Seq_584] | 8798704
r_1088: valine transaminase, mitochondiral | 2-oxoglutarate + L-valine ⇌ 3-methyl-2-oxobutanoate + L-glutamate | mitochondrion | 2.6.1.42 | YHR208W [Candida_intermedia@Seq_584] | 9748245
r_0025: 2-isopropylmalate synthase | 3-methyl-2-oxobutanoate + acetyl-CoA + H2O → 2-isopropylmalate + coenzyme A + H+ | mitochondrion | 2.3.3.13 | YNL104C [Candida_intermedia@Seq_1942] or YNL104C [Candida_intermedia@Seq_2712] | 6090272
r_0060: 3-isopropylmalate dehydratase | (2R,3S)-3-isopropylmalate ⇌ 2-isopropylmaleic acid + H2O | cytoplasm | 4.2.1.33 | YGL009C [Candida_intermedia@Seq_4343] | 3071717
r_0097: acetolactate synthase | H+ + 2 pyruvate → 2-acetyllactic acid + carbon dioxide | mitochondrion | 2.2.1.6 | (YCL009C [Candida_intermedia@Seq_4944] and YMR108W [Candida_intermedia@Seq_5498]) or YMR108W [Candida_intermedia@Seq_5498] | 8972574
r_0096: acetohydroxy acid isomeroreductase | 2-acetyllactic acid + H+ + NADPH → (R)-2,3-dihydroxy-3-methylbutanoate + NADP(+) | mitochondrion | 1.1.1.86 | YLR355C [Candida_intermedia@Seq_2070] | 8972574
r_0352: dihydroxy-acid dehydratase (2,3-dihydroxy-3-methylbutanoate) | (R)-2,3-dihydroxy-3-methylbutanoate → 3-methyl-2-oxobutanoate + H2O | mitochondrion | 4.2.1.9 | YJR016C [Candida_intermedia@Seq_3340] | 14576278
r_0689: L-serine deaminase | L-serine → ammonium + pyruvate | cytoplasm | 4.3.1.17, 4.3.1.19 | YCL064C [Candida_intermedia@Seq_4516] or YCL064C [Candida_intermedia@Seq_5112] | 2194168
r_0692: L-threonine deaminase | L-threonine → 2-oxobutanoate + ammonium | cytoplasm | 4.3.1.17, 4.3.1.19 | YCL064C [Candida_intermedia@Seq_4516] or YCL064C [Candida_intermedia@Seq_5112] | 1628804
r_0693: L-threonine deaminase | L-threonine → 2-oxobutanoate + ammonium | mitochondrion | 4.3.1.19 | YER086W [Candida_intermedia@Seq_5343] | 3289762
r_0016: 2-aceto-2-hydroxybutanoate synthase | 2-oxobutanoate + H+ + pyruvate → (S)-2-acetyl-2-hydroxybutanoate + carbon dioxide | mitochondrion | 2.2.1.6 | (YCL009C [Candida_intermedia@Seq_4944] and YMR108W [Candida_intermedia@Seq_5498]) or YMR108W [Candida_intermedia@Seq_5498] | 8972574
r_0669: ketol-acid reductoisomerase (2-aceto-2-hydroxybutanoate) | (S)-2-acetyl-2-hydroxybutanoate + H+ + NADPH → (2R,3R)-2,3-dihydroxy-3-methylpentanoate + NADP(+) | mitochondrion | 1.1.1.86 | YLR355C [Candida_intermedia@Seq_2070] | 3027658
r_0353: dihydroxy-acid dehydratase (2,3-dihydroxy-3-methylpentanoate) | (2R,3R)-2,3-dihydroxy-3-methylpentanoate → (S)-3-methyl-2-oxopentanoate + H2O | mitochondrion | 4.2.1.9 | YJR016C [Candida_intermedia@Seq_3340] | 14576278